Pathway: Nicotinate and nicotinamide metabolism - Cohnella sp. LGH
KEGG pathway cohl00760
Organism: Cohnella sp. LGH (Prokaryotes > Bacteria > Bacilli > Cohnella)
Projected from a reference pathway through KEGG orthologs, so not all of it need apply to this organism.
Only part of this genome's gene assignments is listed here.
Class: Metabolism > Metabolism of cofactors and vitamins

[NAD biosynthesis, aspartate => quinolinate => NAD (module M00115, complete in this genome)]
1) L-Aspartate => Iminoaspartate. L-Aspartate + Oxygen <=> Iminoaspartate + Hydrogen peroxide (R00481, EC 1.4.3.16). Catalysed by L-aspartate oxidase: nadB (J4772_00750).
2) Iminoaspartate => Quinolinate. Quinolinate + 2 H2O + Orthophosphate <=> Iminoaspartate + Glycerone phosphate (R04292, EC 2.5.1.72). Catalysed by quinolinate synthase: nadA (J4772_00745).
3) Quinolinate => Nicotinate D-ribonucleotide. Nicotinate D-ribonucleotide + Diphosphate + CO2 <=> Quinolinate + 5-Phospho-alpha-D-ribose 1-diphosphate (R03348, EC 2.4.2.19). Catalysed by nicotinate-nucleotide pyrophosphorylase (carboxylating): nadC (J4772_00755).
4) Nicotinate D-ribonucleotide <=> Deamino-NAD+. ATP + Nicotinate D-ribonucleotide <=> Diphosphate + Deamino-NAD+ (R03005, EC 2.7.7.18). Catalysed by nicotinate-nucleotide adenylyltransferase: nadD (J4772_18265).
5) Deamino-NAD+ => NAD+. ATP + Deamino-NAD+ + Ammonia <=> AMP + Diphosphate + NAD+ (R00189, EC 6.3.1.5). Catalysed by NAD+ synthase: nadE (J4772_27195).

[Further reactions]
Nicotinate D-ribonucleotide => Nicotinate D-ribonucleoside. Nicotinate D-ribonucleotide + H2O <=> Nicotinate D-ribonucleoside + Orthophosphate (R03346, EC 3.1.3.5). Catalysed by 5'-nucleotidase: J4772_31865.
Nicotinamide D-ribonucleotide <=> NAD+. ATP + Nicotinamide D-ribonucleotide <=> Diphosphate + NAD+ (R00137, EC 2.7.7.18). Catalysed by nicotinate-nucleotide adenylyltransferase: nadD.
Nicotinamide D-ribonucleotide => Nicotinamide-beta-riboside. Nicotinamide D-ribonucleotide + H2O <=> Nicotinamide-beta-riboside + Orthophosphate (R02323, EC 3.1.3.5). Catalysed by 5'-nucleotidase: J4772_31865.

[Modules complete in this genome]
NAD biosynthesis, aspartate => quinolinate => NAD (M00115)
